MapMan bin: Carbohydrate metabolism > sucrose metabolism > biosynthesis > cytosolic phosphoglucomutase
Species: Lupinus albus
Database: MapMan bin assignment (PLAZA 5.0)
Identifier: 3.1.2.5
Parent bin: Carbohydrate metabolism > sucrose metabolism > biosynthesis

Genes assigned to this bin (2):
- Lalb_Chr05g0222351
- Lalb_Chr09g0331031
